Slc22a14
Organism: Mus musculus (translated from human by orthology)
Identifier: Q497L9
Protein name: Solute carrier family 22 member 14

Regulation collected from pathway and interaction resources:
- Binding partners, no direction known: Ms4a3 [HuRI, IntAct; PMID 32296183]